Glutamine biosynthesis in Rivularia PCC 7116

Genome GCF_000316665.1 (Cyanobacteriota); 5 of 6 orthologous groups present.

- GdhA, Glutamate dehydrogenase (COG0334; EC 1.4.1.2;EC 1.4.1.4): RIV7116_RS07975 (WP_044291600.1, 358 aa), RIV7116_RS09185 (WP_015118016.1, 363 aa), RIV7116_RS12195 (WP_015118601.1, 429 aa)
  L-glutamate + NAD(+) + H2O = 2-oxoglutarate + NH4(+) + NADH + H(+); L-glutamate + NADP(+) + H2O = 2-oxoglutarate + NH4(+) + NADPH + H(+)
- GlnA, Glutamine synthetase (COG0174; EC 6.3.1.2): RIV7116_RS15875 (WP_015119315.1, 471 aa)
  L-glutamate + NH4(+) + ATP = L-glutamine + ADP + phosphate + H(+)
- GltB1, Glutamate synthase domain 1 (COG0067; EC 1.4.1.13): RIV7116_RS05200 (WP_015117220.1, 1633 aa)
  2 L-glutamate + NADP(+) = L-glutamine + 2-oxoglutarate + NADPH + H(+)
- GltB2, Glutamate synthase domain 2 (COG0069; EC 1.4.1.13): RIV7116_RS05200 (WP_015117220.1, 1633 aa)
  2 L-glutamate + NADP(+) = L-glutamine + 2-oxoglutarate + NADPH + H(+)
- GltB3, Glutamate synthase domain 3 (COG0070; EC 1.4.1.13): RIV7116_RS05200 (WP_015117220.1, 1633 aa)
  2 L-glutamate + NADP(+) = L-glutamine + 2-oxoglutarate + NADPH + H(+)
Not found in this genome: GltD (COG0493)
